Organism: Corallococcus exiguus. Proteins placed by automatic annotation (unreviewed entries).

Other members. Genes: GTZ93_18230 (A0A7X5BSC7)

Pathway: glycosylphosphatidylinositol-anchor biosynthesis (glycolipid biosynthesis) in Corallococcus exiguus.
